Pathway: Cysteine and methionine metabolism - Halyomorpha halys (brown marmorated stink bug)
KEGG pathway hhal00270
Organism: Halyomorpha halys (brown marmorated stink bug) (Eukaryotes > Animals > Insects > other Insecta)
Genes are placed on KEGG's reference pathway by orthology. The organism may not use every step.
Class: Metabolism > Amino acid metabolism

[Methionine degradation (module M00035, complete in this genome)]
1) L-Methionine => S-Adenosyl-L-methionine. Orthophosphate + Diphosphate + S-Adenosyl-L-methionine <=> ATP + L-Methionine + H2O (R00177, EC 2.5.1.6). Catalysed by S-adenosylmethionine synthetase: Sam-S (106683884).
2) S-Adenosyl-L-methionine => S-Adenosyl-L-homocysteine. S-Adenosyl-L-methionine + DNA cytosine <=> S-Adenosyl-L-homocysteine + 5-Methylcytosine in DNA (R04858, EC 2.1.1.37). Catalysed by DNA (cytosine-5)-methyltransferase 1: 106684110.
3) S-Adenosyl-L-homocysteine => L-Homocysteine. S-Adenosyl-L-homocysteine + H2O <=> Adenosine + L-Homocysteine (R00192, EC 3.13.2.1). Catalysed by adenosylhomocysteinase: 106680066, 106686107, 106689033.
4) L-Serine + L-Homocysteine => L-Cystathionine. L-Serine + L-Homocysteine <=> L-Cystathionine + H2O (R01290, EC 4.2.1.22). Catalysed by cystathionine beta-synthase: Cbs (106679146).

[Methionine salvage pathway (module M00034, partly present)]
1) L-Methionine => S-Adenosyl-L-methionine. Reaction R00177 (Sam-S), as in step 1 of module M00035.
2) S-Adenosyl-L-methionine => S-Adenosylmethioninamine. S-Adenosyl-L-methionine + H+ <=> S-Adenosylmethioninamine + CO2 (R00178, EC 4.1.1.50). Catalysed by S-adenosylmethionine decarboxylase: SamDC (106693017).
3) S-Adenosylmethioninamine => 5'-Methylthioadenosine. S-Adenosylmethioninamine + Putrescine <=> 5'-Methylthioadenosine + Spermidine (R01920, EC 2.5.1.16). Catalysed by spermidine synthase: SpdS (106680730).
4) 5'-Methylthioadenosine => 5-Methylthio-D-ribose. Reaction R01401. No gene is listed for this step.
5) 5-Methylthio-D-ribose => S-Methyl-5-thio-D-ribose 1-phosphate. Reaction R04143. No gene is listed for this step.
  Alternative to steps 4-5: 5'-Methylthioadenosine => S-Methyl-5-thio-D-ribose 1-phosphate. 5'-Methylthioadenosine + Orthophosphate <=> Adenine + S-Methyl-5-thio-D-ribose 1-phosphate (R01402, EC 2.4.2.28). Catalysed by 5'-methylthioadenosine phosphorylase: Mtap (106690561).
6) S-Methyl-5-thio-D-ribose 1-phosphate <=> S-Methyl-5-thio-D-ribulose 1-phosphate (R04420, EC 5.3.1.23). Catalysed by methylthioribose-1-phosphate isomerase: 106683601.
7) S-Methyl-5-thio-D-ribulose 1-phosphate => 2,3-Diketo-5-methylthiopentyl-1-phosphate. S-Methyl-5-thio-D-ribulose 1-phosphate <=> 2,3-Diketo-5-methylthiopentyl-1-phosphate + H2O (R07392, EC 4.2.1.109). Catalysed by methylthioribulose-1-phosphate dehydratase: 106686282.
8) 2,3-Diketo-5-methylthiopentyl-1-phosphate => 2-Hydroxy-3-keto-5-methylthiopentenyl-1-phosphate. Reaction R07393. No gene is listed for this step.
9) 2-Hydroxy-3-keto-5-methylthiopentenyl-1-phosphate => 1,2-Dihydroxy-5-(methylthio)pent-1-en-3-one. Reaction R07394. No gene is listed for this step.
10) 1,2-Dihydroxy-5-(methylthio)pent-1-en-3-one => 4-Methylthio-2-oxobutanoic acid. 1,2-Dihydroxy-5-(methylthio)pent-1-en-3-one + Oxygen <=> 4-Methylthio-2-oxobutanoic acid + Formate (R07364, EC 1.13.11.54). Catalysed by 1,2-dihydroxy-3-keto-5-methylthiopentene dioxygenase: Adi1 (106680988).
11) 4-Methylthio-2-oxobutanoic acid => L-Methionine. 4-Methylthio-2-oxobutanoic acid + L-Glutamate <=> L-Methionine + 2-Oxoglutarate (R07396, EC 2.6.1.5). Catalysed by tyrosine aminotransferase: 106684088.

[Further reactions]
  L-Cystathionine => L-Homocysteine. L-Cystathionine + H2O <=> L-Homocysteine + Ammonia + Pyruvate (R01286, EC 4.4.1.13). Catalysed by kynurenine---oxoglutarate transaminase / cysteine-S-conjugate beta-lyase / glutamine---phenylpyruvate transaminase: 106690538, 106690539.
  L-Cystathionine <=> L-Cysteine. L-Cystathionine + H2O <=> L-Cysteine + Ammonia + 2-Oxobutanoate (R01001, EC 4.4.1.1). Catalysed by cystathionine gamma-lyase: 106688270, 106688342, 106688422, 106688426, 106688427, 106690851, 106690853.
  S-Adenosylmethioninamine => 5'-Methylthioadenosine. S-Adenosylmethioninamine + Spermidine <=> 5'-Methylthioadenosine + Spermine (R02869, EC 2.5.1.22). Catalysed by spermine synthase: Sms (106681334).
  1,2-Dihydroxy-5-(methylthio)pent-1-en-3-one => 3-(Methylthio)propanoate. 1,2-Dihydroxy-5-(methylthio)pent-1-en-3-one + Oxygen <=> 3-(Methylthio)propanoate + Formate + CO (R07363, EC 1.13.11.53). Catalysed by 1,2-dihydroxy-3-keto-5-methylthiopentene dioxygenase: Adi1.
  L-Homocysteine => L-Methionine. S-Methyl-L-methionine + L-Homocysteine <=> 2 L-Methionine (R11063, EC 2.1.1.10). Catalysed by homocysteine S-methyltransferase: 106691648, 106691929, 106692008.
  2-Oxobutanoate <=> (S)-2-Aminobutanoate. (S)-2-Aminobutanoate + 2-Oxoglutarate <=> 2-Oxobutanoate + L-Glutamate (R10991, EC 2.6.1.42). Catalysed by branched-chain amino acid aminotransferase: Bcat (106691811).
  (S)-2-Aminobutanoate => gamma-L-Glutamyl-L-2-aminobutyrate. ATP + L-Glutamate + (S)-2-Aminobutanoate <=> ADP + Orthophosphate + gamma-L-Glutamyl-L-2-aminobutyrate (R10993, EC 6.3.2.2). Catalysed by glutamate---cysteine ligase catalytic subunit: Gclc (106692766); glutamate---cysteine ligase regulatory subunit: Gclm (106683638).
  gamma-L-Glutamyl-L-2-aminobutyrate => Ophthalmate. ATP + gamma-L-Glutamyl-L-2-aminobutyrate + Glycine <=> ADP + Orthophosphate + Ophthalmate (R10994, EC 6.3.2.3). Catalysed by glutathione synthase: 106682227.
  2-Oxobutanoate <=> (S)-2-Aminobutanoate. L-Alanine + 2-Oxobutanoate <=> Pyruvate + (S)-2-Aminobutanoate (R10992, EC 2.6.1.44). Catalysed by alanine-glyoxylate transaminase / (R)-3-amino-2-methylpropionate-pyruvate transaminase: 106677667.
  L-Cysteine <=> Pyruvate. L-Cysteine + H2O <=> Hydrogen sulfide + Pyruvate + Ammonia (R00782, EC 4.4.1.1, 4.4.1.13). Catalysed by kynurenine---oxoglutarate transaminase / cysteine-S-conjugate beta-lyase / glutamine---phenylpyruvate transaminase: 106690538, 106690539; cystathionine gamma-lyase: 106688270, 106688342, 106688422, 106688426, 106688427, 106690851, 106690853.
  L-Cysteine => 3-Sulfino-L-alanine. L-Cysteine + Oxygen <=> 3-Sulfino-L-alanine (R00893, EC 1.13.11.20). Catalysed by cysteine dioxygenase: 106680521.
  3-Sulfino-L-alanine => 3-Sulfinylpyruvate. 3-Sulfino-L-alanine + 2-Oxoglutarate <=> 3-Sulfinylpyruvate + L-Glutamate (R02619, EC 2.6.1.1). Catalysed by aspartate aminotransferase, cytoplasmic: 106682231, Got1 (106683259); aspartate aminotransferase, mitochondrial: Got2 (106689043).
  Mercaptopyruvate => 3-Mercaptolactate. 3-Mercaptolactate + NAD+ <=> Mercaptopyruvate + NADH + H+ (R03104, EC 1.1.1.27). Catalysed by L-lactate dehydrogenase: 106679698.
  L-Cysteine <=> Mercaptopyruvate. L-Cysteine + 2-Oxoglutarate <=> Mercaptopyruvate + Glutamate (R00896, EC 2.6.1.1). Catalysed by aspartate aminotransferase, cytoplasmic: 106682231, Got1; aspartate aminotransferase, mitochondrial: Got2.
  L-Cysteate <=> 3-Sulfopyruvate. L-Cysteate + 2-Oxoglutarate <=> 3-Sulfopyruvate + L-Glutamate (R02433, EC 2.6.1.1). Catalysed by aspartate aminotransferase, cytoplasmic: 106682231, Got1; aspartate aminotransferase, mitochondrial: Got2.
  L-Cystine => Thiocysteine. L-Cystine + H2O <=> Pyruvate + Ammonia + Thiocysteine (R02408, EC 4.4.1.1, 4.4.1.13). Catalysed by kynurenine---oxoglutarate transaminase / cysteine-S-conjugate beta-lyase / glutamine---phenylpyruvate transaminase: 106690538, 106690539; cystathionine gamma-lyase: 106688270, 106688342, 106688422, 106688426, 106688427, 106690851, 106690853.
  O-Phospho-L-serine <=> 3-Phosphonooxypyruvate. O-Phospho-L-serine + 2-Oxoglutarate <=> 3-Phosphonooxypyruvate + L-Glutamate (R04173, EC 2.6.1.52). Catalysed by phosphoserine aminotransferase: 106680908.
  3-Phosphonooxypyruvate <=> 3-Phospho-D-glycerate. 3-Phospho-D-glycerate + NAD+ <=> 3-Phosphonooxypyruvate + NADH + H+ (R01513, EC 1.1.1.95). Catalysed by D-3-phosphoglycerate dehydrogenase / 2-oxoglutarate reductase: 106678661.
  (2R)-3-Sulfolactate <=> 3-Sulfopyruvate. (2R)-3-Sulfolactate + NAD+ <=> 3-Sulfopyruvate + NADH + H+ (R07136, EC 1.1.1.37). Catalysed by malate dehydrogenase: Mdh1 (106678815); malate dehydrogenase: 106684822, 106686802, 106686979, 106687815, Mdh2 (106688210).

[Modules complete in this genome]
  Methionine degradation (M00035)
  Cysteine biosynthesis, homocysteine + serine => cysteine (M00338)
